PGSC0003DMG400004948 targets (part 1 of 2)
Solanum tuberosum, PlantRegMap

Method: promoter scan with the factor's binding motif, no further support

Genes with the motif in their promoter (1441):
PGSC0003DMG400045530, PGSC0003DMG400020648, PGSC0003DMG400000612, PGSC0003DMG400042363, PGSC0003DMG400028038, PGSC0003DMG400040481, PGSC0003DMG400022366, PGSC0003DMG400004648, PGSC0003DMG400042121, PGSC0003DMG400004656, PGSC0003DMG400021348, PGSC0003DMG400007036, PGSC0003DMG400016149, PGSC0003DMG400022555, PGSC0003DMG400016004, PGSC0003DMG400016797, PGSC0003DMG400043626, PGSC0003DMG400004054, PGSC0003DMG400019767, PGSC0003DMG400047303, PGSC0003DMG401021786, PGSC0003DMG400019608, PGSC0003DMG400027397, PGSC0003DMG400041173, PGSC0003DMG400016423,
PGSC0003DMG400042533, PGSC0003DMG400040086, PGSC0003DMG400035176, PGSC0003DMG400023623, PGSC0003DMG400026864, PGSC0003DMG400026557, PGSC0003DMG400016274, PGSC0003DMG400022819, PGSC0003DMG400027533, PGSC0003DMG400035704, PGSC0003DMG400034331, PGSC0003DMG400008839, PGSC0003DMG400002522, PGSC0003DMG402014290, PGSC0003DMG400022305, PGSC0003DMG400037626, PGSC0003DMG400037890, PGSC0003DMG400044894, PGSC0003DMG400029208, PGSC0003DMG403028512, PGSC0003DMG400000965, PGSC0003DMG400014301, PGSC0003DMG400013016, PGSC0003DMG400000133, PGSC0003DMG400005773,
PGSC0003DMG400023312, PGSC0003DMG400004393, PGSC0003DMG400041780, PGSC0003DMG400021558, PGSC0003DMG400025856, PGSC0003DMG400000178, PGSC0003DMG400032260, PGSC0003DMG402026539, PGSC0003DMG402012812, PGSC0003DMG401025107, PGSC0003DMG402030024, PGSC0003DMG400005012, PGSC0003DMG400029832, PGSC0003DMG400007060, PGSC0003DMG400024097, PGSC0003DMG400017534, PGSC0003DMG400029415, PGSC0003DMG400019983, PGSC0003DMG400039999, PGSC0003DMG400015593, PGSC0003DMG400036746, PGSC0003DMG400009238, PGSC0003DMG400013404, PGSC0003DMG400041742, PGSC0003DMG400004371,
PGSC0003DMG400014132, PGSC0003DMG400017974, PGSC0003DMG400022553, PGSC0003DMG400023226, PGSC0003DMG400030896, PGSC0003DMG400041652, PGSC0003DMG402021510, PGSC0003DMG400042575, PGSC0003DMG400029524, PGSC0003DMG400042489, PGSC0003DMG400016219, PGSC0003DMG400046049, PGSC0003DMG400027984, PGSC0003DMG400037704, PGSC0003DMG400000861, PGSC0003DMG400024811, PGSC0003DMG400017570, PGSC0003DMG400022275, PGSC0003DMG400000408, PGSC0003DMG400032167, PGSC0003DMG400021123, PGSC0003DMG400029919, PGSC0003DMG400017271, PGSC0003DMG400032535, PGSC0003DMG400037629,
PGSC0003DMG400016394, PGSC0003DMG400024655, PGSC0003DMG400043373, PGSC0003DMG400029158, PGSC0003DMG400027046, PGSC0003DMG400016474, PGSC0003DMG400026850, PGSC0003DMG400008855, PGSC0003DMG402007021, PGSC0003DMG400038255, PGSC0003DMG400043465, PGSC0003DMG400014910, PGSC0003DMG400009455, PGSC0003DMG400046137, PGSC0003DMG400035266, PGSC0003DMG400036366, PGSC0003DMG400028946, PGSC0003DMG400040678, PGSC0003DMG400028406, PGSC0003DMG400025393, PGSC0003DMG400044818, PGSC0003DMG402026747, PGSC0003DMG400016279, PGSC0003DMG400016470, PGSC0003DMG400043345,
PGSC0003DMG400037566, PGSC0003DMG400017155, PGSC0003DMG400016250, PGSC0003DMG400025532, PGSC0003DMG400019398, PGSC0003DMG400040514, PGSC0003DMG400005344, PGSC0003DMG400004804, PGSC0003DMG400037701, PGSC0003DMG400046587, PGSC0003DMG400016007, PGSC0003DMG400001093, PGSC0003DMG400013497, PGSC0003DMG400012445, PGSC0003DMG400001431, PGSC0003DMG400043751, PGSC0003DMG400006945, PGSC0003DMG400007811, PGSC0003DMG400010393, PGSC0003DMG400005007, PGSC0003DMG400045650, PGSC0003DMG400046864, PGSC0003DMG400042081, PGSC0003DMG400004596, PGSC0003DMG400023502,
PGSC0003DMG400042113, PGSC0003DMG400046156, PGSC0003DMG400038599, PGSC0003DMG400019448, PGSC0003DMG400010794, PGSC0003DMG400006890, PGSC0003DMG400046859, PGSC0003DMG400002758, PGSC0003DMG400037180, PGSC0003DMG401024517, PGSC0003DMG400008914, PGSC0003DMG400045906, PGSC0003DMG400035873, PGSC0003DMG401010281, PGSC0003DMG400017423, PGSC0003DMG400019693, PGSC0003DMG400035801, PGSC0003DMG400027487, PGSC0003DMG400029430, PGSC0003DMG400046173, PGSC0003DMG400031802, PGSC0003DMG402025647, PGSC0003DMG400027468, PGSC0003DMG400030915, PGSC0003DMG400007339,
PGSC0003DMG400002364, PGSC0003DMG400014327, RBCS, PGSC0003DMG400027473, PGSC0003DMG400036245, PGSC0003DMG400019603, PGSC0003DMG400019516, PGSC0003DMG400002392, PGSC0003DMG400013431, PGSC0003DMG400037812, PGSC0003DMG400024651, PGSC0003DMG400013069, PGSC0003DMG401003937, PGSC0003DMG400044172, PGSC0003DMG402022150, PGSC0003DMG400001213, PGSC0003DMG400043936, PGSC0003DMG400009721, PGSC0003DMG400004118, PGSC0003DMG400027703, PGSC0003DMG400023699, PGSC0003DMG401029508, PGSC0003DMG400041172, PGSC0003DMG400043624, PGSC0003DMG400014231,
PGSC0003DMG400004854, PGSC0003DMG400041506, PGSC0003DMG400041368, PGSC0003DMG400020005, PGSC0003DMG400012539, PGSC0003DMG400021204, PGSC0003DMG400017737, PGSC0003DMG400026091, PGSC0003DMG400029347, PGSC0003DMG400021372, PGSC0003DMG400001417, PGSC0003DMG400041271, PGSC0003DMG400030556, PGSC0003DMG400035474, PGSC0003DMG400015668, PGSC0003DMG400043484, PGSC0003DMG400043662, PGSC0003DMG400001310, PGSC0003DMG400039164, PGSC0003DMG400044342, PGSC0003DMG400035707, PGSC0003DMG402025508, PGSC0003DMG400007951, PGSC0003DMG402024293, PGSC0003DMG400000062,
PGSC0003DMG400039112, PGSC0003DMG400034866, PGSC0003DMG400014772, PGSC0003DMG400045148, PGSC0003DMG400018398, PGSC0003DMG400031509, PGSC0003DMG400038055, PGSC0003DMG400010821, PGSC0003DMG400025879, PGSC0003DMG400029854, PGSC0003DMG400022915, PGSC0003DMG400046006, PGSC0003DMG400011261, PGSC0003DMG400035235, PGSC0003DMG400021388, PGSC0003DMG400042804, PGSC0003DMG400028442, PGSC0003DMG400046789, PGSC0003DMG400041771, PGSC0003DMG400014130, PGSC0003DMG400025257, PGSC0003DMG400020209, PGSC0003DMG400014573, PGSC0003DMG400026860, PGSC0003DMG400042923,
PGSC0003DMG400044961, PGSC0003DMG400014483, PGSC0003DMG400029952, PGSC0003DMG400016116, PGSC0003DMG400001863, PGSC0003DMG400027445, PGSC0003DMG400016454, PGSC0003DMG400047024, PGSC0003DMG400030449, PGSC0003DMG401000515, PGSC0003DMG400043242, PGSC0003DMG400045233, PGSC0003DMG401003893, PGSC0003DMG400009345, BBX8, PGSC0003DMG400006568, PGSC0003DMG400015461, PGSC0003DMG400021793, PGSC0003DMG400009208, PGSC0003DMG400037533, PGSC0003DMG400046950, PGSC0003DMG400020252, PGSC0003DMG400017879, PGSC0003DMG400011181, rps15,
PGSC0003DMG400037346, PGSC0003DMG400045867, PGSC0003DMG400016633, PGSC0003DMG400015443, PGSC0003DMG402008895, PGSC0003DMG401017416, PGSC0003DMG400034976, PGSC0003DMG400008575, PGSC0003DMG402022613, PGSC0003DMG400023754, PGSC0003DMG400015246, PGSC0003DMG400012726, PGSC0003DMG400024531, PGSC0003DMG400047275, PGSC0003DMG400042043, PGSC0003DMG400008131, PGSC0003DMG400034420, PGSC0003DMG400001553, PGSC0003DMG400021032, PGSC0003DMG400024111, PGSC0003DMG400020070, PGSC0003DMG400012242, PGSC0003DMG400006442, PGSC0003DMG400022834, PGSC0003DMG400016735,
PGSC0003DMG400044933, PGSC0003DMG400003701, PGSC0003DMG400012849, PGSC0003DMG400014770, PGSC0003DMG400041155, PGSC0003DMG400014384, PGSC0003DMG400028705, PGSC0003DMG400007268, PGSC0003DMG400021443, PGSC0003DMG400019791, PGSC0003DMG400005895, PGSC0003DMG400041158, PGSC0003DMG400026093, PGSC0003DMG400044186, PGSC0003DMG400011827, PGSC0003DMG400012217, PGSC0003DMG400041824, PGSC0003DMG400040779, PGSC0003DMG400024855, PGSC0003DMG400013677, PGSC0003DMG400005735, PGSC0003DMG400024285, PGSC0003DMG400043996, PGSC0003DMG400041078, PGSC0003DMG400025398,
PGSC0003DMG400044472, PGSC0003DMG400046041, PGSC0003DMG400025008, PGSC0003DMG400035763, PGSC0003DMG400024950, PGSC0003DMG400001597, PGSC0003DMG400006094, PGSC0003DMG400032103, PGSC0003DMG402027917, PGSC0003DMG400028345, PGSC0003DMG401029257, PGSC0003DMG400035061, PGSC0003DMG400005425, PGSC0003DMG400017444, PGSC0003DMG402011372, PGSC0003DMG400044461, PGSC0003DMG400009350, PGSC0003DMG400001006, PGSC0003DMG400002679, PGSC0003DMG400041118, PGSC0003DMG400043954, PGSC0003DMG400022485, PGSC0003DMG400047310, PGSC0003DMG400047063, PGSC0003DMG400023390,
PGSC0003DMG400036025, PGSC0003DMG400017351, PGSC0003DMG400021033, PGSC0003DMG400041423, PGSC0003DMG400039833, PGSC0003DMG400038286, PGSC0003DMG400046149, PGSC0003DMG400004124, PGSC0003DMG400016736, PGSC0003DMG400046975, PGSC0003DMG401000668, PGSC0003DMG400010275, PGSC0003DMG400034969, PGSC0003DMG400036823, PGSC0003DMG400044626, PGSC0003DMG400010416, PGSC0003DMG400018823, PGSC0003DMG400013872, PGSC0003DMG401018810, PGSC0003DMG400012537, PGSC0003DMG400024061, PGSC0003DMG400007140, PGSC0003DMG402004125, PGSC0003DMG400037873, PGSC0003DMG400008957,
PGSC0003DMG400030840, PGSC0003DMG400017436, PGSC0003DMG400003992, PGSC0003DMG400024261, PGSC0003DMG400027178, PGSC0003DMG400020431, PGSC0003DMG400041610, PGSC0003DMG400038875, PGSC0003DMG400009420, PGSC0003DMG400009679, PGSC0003DMG400014392, PGSC0003DMG400008971, PGSC0003DMG402010449, PGSC0003DMG400030318, PGSC0003DMG400005064, PGSC0003DMG400000811, PGSC0003DMG400001473, PGSC0003DMG400028375, PGSC0003DMG400028192, PGSC0003DMG401010449, PGSC0003DMG400040898, PGSC0003DMG400035005, PGSC0003DMG400016518, PGSC0003DMG400031431, PGSC0003DMG400005059,
PGSC0003DMG400000325, PGSC0003DMG400040424, PGSC0003DMG400007886, PGSC0003DMG400039617, PGSC0003DMG400035472, PGSC0003DMG400045884, PGSC0003DMG400001556, PGSC0003DMG400016539, PGSC0003DMG400037161, PGSC0003DMG400017052, PGSC0003DMG400005681, PGSC0003DMG400042407, PGSC0003DMG400046013, PGSC0003DMG400010892, PGSC0003DMG400040592, PGSC0003DMG400030882, PGSC0003DMG400031117, PGSC0003DMG400011548, PGSC0003DMG400002464, PGSC0003DMG400033047, PGSC0003DMG400014376, PGSC0003DMG400010426, PGSC0003DMG400044927, PGSC0003DMG400008781, PGSC0003DMG400002711,
PGSC0003DMG400018665, PGSC0003DMG400007259, PGSC0003DMG400019892, PGSC0003DMG400027697, PGSC0003DMG400001738, PGSC0003DMG400046956, PGSC0003DMG401030114, PGSC0003DMG400041884, PGSC0003DMG402008678, PGSC0003DMG400016203, PGSC0003DMG400008523, PGSC0003DMG400018386, PGSC0003DMG400037905, PGSC0003DMG400035372, PGSC0003DMG400000172, PGSC0003DMG400029946, PGSC0003DMG400042409, PGSC0003DMG400016971, PGSC0003DMG400025622, PGSC0003DMG400007360, PGSC0003DMG400035903, PGSC0003DMG401024096, PGSC0003DMG400027809, PGSC0003DMG400021281, PGSC0003DMG400015272,
PGSC0003DMG400020503, PGSC0003DMG400040236, PGSC0003DMG400019003, PGSC0003DMG400036608, PGSC0003DMG400002759, PGSC0003DMG400027567, PGSC0003DMG400007738, PGSC0003DMG400022203, PGSC0003DMG400044166, PGSC0003DMG400024646, PGSC0003DMG400035308, PGSC0003DMG400014598, PGSC0003DMG400011579, PGSC0003DMG400008160, PGSC0003DMG400007078, PGSC0003DMG400045342, PGSC0003DMG400029260, PGSC0003DMG400034346, PGSC0003DMG402013278, PGSC0003DMG400028558, PGSC0003DMG400032791, PGSC0003DMG400021650, PGSC0003DMG400040979, PGSC0003DMG400033066, PGSC0003DMG400035455,
PGSC0003DMG400028214, PGSC0003DMG400013352, PGSC0003DMG400026107, PGSC0003DMG400046376, PGSC0003DMG402002121, PGSC0003DMG400024326, PGSC0003DMG400037037, PGSC0003DMG400027877, PGSC0003DMG400025469, PGSC0003DMG400019893, PGSC0003DMG400035827, PGSC0003DMG400032146, PGSC0003DMG400011200, PGSC0003DMG400025819, PGSC0003DMG400011144, PGSC0003DMG400011997, PGSC0003DMG400008707, PGSC0003DMG400030599, PGSC0003DMG400008008, PGSC0003DMG400012261, PGSC0003DMG400037700, PGSC0003DMG400025816, PGSC0003DMG400041246, PGSC0003DMG400008144, PGSC0003DMG400027635,
PGSC0003DMG400016385, PGSC0003DMG401004120, PGSC0003DMG400026214, PGSC0003DMG400021832, PGSC0003DMG400036072, PGSC0003DMG400024717, PGSC0003DMG400007925, PGSC0003DMG400015365, PGSC0003DMG400043970, PGSC0003DMG400025265, PGSC0003DMG400014594, PGSC0003DMG400042763, PGSC0003DMG400034948, PGSC0003DMG400029887, PGSC0003DMG400012507, PGSC0003DMG400043151, PGSC0003DMG400003437, PGSC0003DMG400044756, PGSC0003DMG400041450, PGSC0003DMG400005760, PGSC0003DMG400040695, PGSC0003DMG400002274, PGSC0003DMG400042273, PGSC0003DMG400039714, PGSC0003DMG400006078,
PGSC0003DMG400045122, PGSC0003DMG402017416, PGSC0003DMG400039490, PGSC0003DMG401029961, PGSC0003DMG400043325, PGSC0003DMG400007004, PGSC0003DMG400020553, PGSC0003DMG400005801, PGSC0003DMG400042642, PGSC0003DMG400025093, PGSC0003DMG402020473, PGSC0003DMG400036612, PGSC0003DMG400025731, PGSC0003DMG400005441, PGSC0003DMG400041495, PGSC0003DMG400041098, PGSC0003DMG401012192, PGSC0003DMG400021187, PGSC0003DMG400002201, PGSC0003DMG400012120, PGSC0003DMG400017419, PGSC0003DMG400035427, PGSC0003DMG400030516, PGSC0003DMG400002330, PGSC0003DMG400000544,
PGSC0003DMG400037203, PGSC0003DMG400004670, PGSC0003DMG400003912, PGSC0003DMG400020379, PGSC0003DMG400023607, PGSC0003DMG400037922, PGSC0003DMG400014563, PGSC0003DMG400023618, PGSC0003DMG400018526, PGSC0003DMG400004000, PGSC0003DMG400009399, PGSC0003DMG400013038, PGSC0003DMG400036615, PGSC0003DMG400044874, PGSC0003DMG400028536, PGSC0003DMG400047307, PGSC0003DMG402004242, PGSC0003DMG400026583, PGSC0003DMG400006483, PGSC0003DMG401004568, PGSC0003DMG400044198, PGSC0003DMG400010828, PGSC0003DMG400012444, PGSC0003DMG400009279, PGSC0003DMG400020363,
PGSC0003DMG400022795, PGSC0003DMG400002076, PGSC0003DMG400021206, PGSC0003DMG400020384, PGSC0003DMG400017543, PGSC0003DMG400005848, PGSC0003DMG400009210, PGSC0003DMG400037144, PGSC0003DMG400039322, PGSC0003DMG400037513, PGSC0003DMG400029421, PGSC0003DMG400023366, PGSC0003DMG400032197, PGSC0003DMG400030770, PGSC0003DMG400032241, PGSC0003DMG401026387, PGSC0003DMG400044612, PGSC0003DMG400043460, PGSC0003DMG400003916, PGSC0003DMG400024072, PGSC0003DMG400015851, PGSC0003DMG400038764, PGSC0003DMG400037793, PGSC0003DMG400018321, PGSC0003DMG400028179,
PGSC0003DMG400045740, PGSC0003DMG400014140, PGSC0003DMG400033689, PGSC0003DMG400036113, PGSC0003DMG400001367, PGSC0003DMG400043764, PGSC0003DMG400019825, PGSC0003DMG400043616, PGSC0003DMG400012296, PGSC0003DMG400000577, PGSC0003DMG401021870, PGSC0003DMG400026589, PGSC0003DMG400020580, PGSC0003DMG400034670, PGSC0003DMG400009357, PGSC0003DMG400005038, PGSC0003DMG400035747, PGSC0003DMG400013088, PGSC0003DMG400026087, PGSC0003DMG400007827, PGSC0003DMG400013146, PGSC0003DMG400000208, PGSC0003DMG400029420, PGSC0003DMG400017955, PGSC0003DMG400006048,
PGSC0003DMG400001865, PGSC0003DMG403012723, PGSC0003DMG400044174, PGSC0003DMG400046430, PGSC0003DMG400030428, PGSC0003DMG402003973, PGSC0003DMG400021877, PGSC0003DMG400034958, PGSC0003DMG400003296, PGSC0003DMG400047187, PGSC0003DMG400026110, PGSC0003DMG400030083, PGSC0003DMG400029106, PGSC0003DMG400019583, PGSC0003DMG401006753, PGSC0003DMG400035196, PGSC0003DMG400043793, PGSC0003DMG401018646, PGSC0003DMG400020760, PGSC0003DMG400011106, PGSC0003DMG400038848, PGSC0003DMG400037296, PGSC0003DMG402029257, PGSC0003DMG400002303, PGSC0003DMG400005853,
PGSC0003DMG400036684, PGSC0003DMG400019420, PGSC0003DMG400016208, PGSC0003DMG400041445, PGSC0003DMG400021547, PGSC0003DMG400013090, PGSC0003DMG400045307, PGSC0003DMG400047249, PGSC0003DMG400029704, PGSC0003DMG400046284, PGSC0003DMG400002930, PGSC0003DMG400028886, PGSC0003DMG400007876, PGSC0003DMG400003956, PGSC0003DMG400041317, PGSC0003DMG402016935, PGSC0003DMG400046382, PGSC0003DMG400036603, PGSC0003DMG400021114, PGSC0003DMG400005354, PGSC0003DMG400038752, PGSC0003DMG402002635, PGSC0003DMG400035027, PGSC0003DMG401001383, PGSC0003DMG400003747,
PGSC0003DMG400044883, PGSC0003DMG400041030, PGSC0003DMG400030703, PGSC0003DMG400000255, PGSC0003DMG400040182, PGSC0003DMG400011703, PGSC0003DMG400000642, PGSC0003DMG400008396, PGSC0003DMG400011142, PGSC0003DMG400024394, PGSC0003DMG400030823, PGSC0003DMG400021767, PGSC0003DMG400031049, PGSC0003DMG400016467, PGSC0003DMG400040441, PGSC0003DMG400030602, PGSC0003DMG400046329, PGSC0003DMG401026486, PGSC0003DMG400008552, PGSC0003DMG400014268, PGSC0003DMG400003202, PGSC0003DMG400002261, PGSC0003DMG400016363, PGSC0003DMG400046244, PGSC0003DMG400008030,
PGSC0003DMG400013021, PGSC0003DMG400030742, PGSC0003DMG400035374, PGSC0003DMG400019387, PGSC0003DMG400037568, PGSC0003DMG400034547, PGSC0003DMG400023345, PGSC0003DMG400018502, PGSC0003DMG400016325, PGSC0003DMG400027793, PGSC0003DMG400042224, PGSC0003DMG400025198, PGSC0003DMG400041365, PGSC0003DMG400011048, PGSC0003DMG400017473, PGSC0003DMG400003887, PGSC0003DMG400037612, PGSC0003DMG400024774, PGSC0003DMG400027807, PGSC0003DMG400012606, PGSC0003DMG400015950, PGSC0003DMG400004607, PGSC0003DMG400035937, PGSC0003DMG400015450, PGSC0003DMG400001502
